Polypeptide chain elongation in Mesorhizobium wenxiniae

Class: Protein biosynthesis. Proteins placed by automatic annotation (unreviewed entries).

Other members. Genes: efp (CIT31_26015, A0A271KCK3), efp (CIT31_07055, A0A271KN81)
